# RNA polymerase - Vairimorpha ceranae
KEGG pathway nce03020
Organism: Vairimorpha ceranae (Eukaryotes > Fungi > Fungi incertae sedis > Microsporidia)
Derived from the reference map by orthology, which does not show that the pathway is active here.
Class: Genetic Information Processing > Transcription

## Genes
- NCER_100983: hypothetical protein [K03010; EC 2.7.7.6]
- NCER_101719: hypothetical protein [K03006; EC 2.7.7.6]
- NCER_101243: hypothetical protein [K03011]
- NCER_101277: hypothetical protein [K03008]
- NCER_100401: hypothetical protein [K03012]
- NCER_101623: hypothetical protein [K03015]
- NCER_101107: hypothetical protein [K03018; EC 2.7.7.6]
- NCER_100268: hypothetical protein [K03027]
- NCER_100585: hypothetical protein [K03025]
- NCER_101022: hypothetical protein [K03022]
- NCER_100370: hypothetical protein [K03019]
- NCER_100160: hypothetical protein [K03000]
- NCER_102232: hypothetical protein [K03013]
- NCER_102312: hypothetical protein [K03007]
